Transport, Outer Membrane in Bacillus halosaccharovorans DSM 25387
Subsystem of EMBL GEMs Bacillus halosaccharovorans DSM 25387, a genome-scale metabolic model of Bacillus halosaccharovorans DSM 25387. It holds 11 reactions and 2 genes.
The model file names no subsystems; reactions are grouped by the subsystem or pathway that their identifiers have in BiGG, VMH, KEGG or MetaCyc, so a group may be only a fragment of its pathway.

- 2-Dehydro-D-gluconate [extracellular space] <-> 2-Dehydro-D-gluconate [periplasm]. Ketogluconate transport via diffusion  extracellular to periplasm, no gene assigned.
- 3-Methylbutanoic acid [extracellular space] <-> 3-Methylbutanoic acid [periplasm]. 3-methylbutanoic acid transport via diffusion (extracellular to periplasm), encoded by WP_078434584.1.
- 4-Hydroxybenzaldehyde [extracellular space] <-> 4-Hydroxybenzaldehyde [periplasm]. 4-hydroxybenzaldehyde transport via diffusion (extracellular to periplasm), encoded by WP_078434584.1.
- Benzaldehyde [periplasm] <-> Benzaldehyde [extracellular space]. Benzaldehyde transport via diffusion (Extra-organism to periplasm), encoded by WP_078434584.1.
- Benzoate [extracellular space] <-> Benzoate [periplasm]. Benzoate transport via diffusion (extracellular to periplasm), encoded by WP_078434584.1.
- Catechol [extracellular space] <-> Catechol [periplasm]. Catechol transport via diffusion  extracellular to periplasm, no gene assigned.
- Guanine [extracellular space] <-> Guanine [periplasm]. Guanine transport via diffusion (extracellular to periplasm), encoded by WP_078434584.1.
- 4-Hydroxyphenylacetate [extracellular space] <-> 4-Hydroxyphenylacetate [periplasm]. 4-hydroxyphenylacetate transport via diffusion (extracellular to periplasm), encoded by WP_078433880.1.
- Oxalate [extracellular space] <-> Oxalate [periplasm]. Oxalate:Formate antiporter (extracellular to periplasm), encoded by WP_078434584.1.
- Toluene [extracellular space] <-> Toluene [periplasm]. Toluene  outer membrane porin transport, encoded by WP_078434584.1.
- Uridine [extracellular space] <-> Uridine [periplasm]. Uridine transport via diffusion (extracellular to periplasm), no gene assigned.

Genes: WP_078434584.1, WP_078433880.1